# Protein modification > phosphorylation > protein kinase (ULK)

Organism: Lupinus albus
Source: MapMan bin assignment (PLAZA 5.0)

Genes assigned to this bin (9):
Lalb_Chr01g0010621, Lalb_Chr07g0193101, Lalb_Chr12g0209491, Lalb_Chr15g0087081, Lalb_Chr15g0087091, Lalb_Chr15g0087101, Lalb_Chr18g0044771, Lalb_Chr18g0055771, Lalb_Chr23g0272531

Identifier: 18.4.17
Parent bin: Protein modification > phosphorylation
